Pathway: Nicotinate and nicotinamide metabolism - Diaphorobacter ruginosibacter
KEGG pathway drg00760
Organism: Diaphorobacter ruginosibacter (Prokaryotes > Bacteria > Betaproteobacteria > Diaphorobacter)
Projected from a reference pathway through KEGG orthologs, so not all of it need apply to this organism.
Only part of this genome's gene assignments is listed here.
Class: Metabolism > Metabolism of cofactors and vitamins

## Reactions
- L-Aspartate => Iminoaspartate. L-Aspartate + Oxygen <=> Iminoaspartate + Hydrogen peroxide (R00481, EC 1.4.3.16). Catalysed by L-aspartate oxidase: nadB (H9K76_08995).
- Iminoaspartate => Quinolinate. Quinolinate + 2 H2O + Orthophosphate <=> Iminoaspartate + Glycerone phosphate (R04292, EC 2.5.1.72). Catalysed by quinolinate synthase: nadA (H9K76_09000).
- Nicotinate D-ribonucleotide <=> Nicotinate. Nicotinate D-ribonucleotide + Diphosphate + ADP + Orthophosphate <=> Nicotinate + 5-Phospho-alpha-D-ribose 1-diphosphate + ATP + H2O + H+ (R01724, EC 6.3.4.21). Catalysed by nicotinate phosphoribosyltransferase: pncB (H9K76_03770), pncB (H9K76_13115).
- Nicotinate D-ribonucleotide => Nicotinate D-ribonucleoside. Nicotinate D-ribonucleotide + H2O <=> Nicotinate D-ribonucleoside + Orthophosphate (R03346, EC 3.1.3.5). Catalysed by 5'-nucleotidase: H9K76_03465; 5'/3'-nucleotidase: surE (H9K76_16770); 5'-nucleotidase / UDP-sugar diphosphatase: H9K76_03595.
- NAD+ <=> NADP+. NADPH + NAD+ + H+ <=> NADP+ + NADH + H+ (R13176, EC 7.1.1.1). Catalysed by proton-translocating NAD(P)+ transhydrogenase subunit beta: pntB (H9K76_07725).
- Nicotinamide D-ribonucleotide => Nicotinamide-beta-riboside. Nicotinamide D-ribonucleotide + H2O <=> Nicotinamide-beta-riboside + Orthophosphate (R02323, EC 3.1.3.5). Catalysed by 5'-nucleotidase: H9K76_03465; 5'/3'-nucleotidase: surE; 5'-nucleotidase / UDP-sugar diphosphatase: H9K76_03595.
